Sh2d2a
Organism: Mus musculus (translated from human by orthology)
Modification: phosphorylation
Evidence: text mining, prediction, high-throughput screens or automatic expansion of pathway diagrams; not curated as such by hand; the effect may be indirect
Protein name: SH2 domain-containing protein 2A

Proteins and sites reported downstream:
1. Itk: Tyr517 [REACH, Sparser; PMID 20305788, 28644030]
2. Lck: Tyr192 [REACH; PMID 30190583]
3. Vcp: Tyr805 [REACH; PMID 15752563]